A KEGG organism pathway
Organism: Edwardsiella tarda (Prokaryotes > Bacteria > Enterobacteria > Edwardsiella)
Genes are placed on KEGG's reference pathway by orthology. The organism may not use every step.

Reaction sequence 1
1) Pyruvate + Thiamin diphosphate => 2-(alpha-Hydroxyethyl)thiamine diphosphate. Pyruvate + Thiamin diphosphate <=> 2-(alpha-Hydroxyethyl)thiamine diphosphate + CO2 (R00014, EC 1.2.4.1). Catalysed by pyruvate dehydrogenase E1 component: ETAF_0604.
2) 2-(alpha-Hydroxyethyl)thiamine diphosphate + Enzyme N6-(lipoyl)lysine <=> [Dihydrolipoyllysine-residue acetyltransferase] S-acetyldihydrolipoyllysine + Thiamin diphosphate (R03270, EC 1.2.4.1). Catalysed by pyruvate dehydrogenase E1 component: ETAF_0604.
3) [Dihydrolipoyllysine-residue acetyltransferase] S-acetyldihydrolipoyllysine <=> Acetyl-CoA + Enzyme N6-(dihydrolipoyl)lysine. Acetyl-CoA + Enzyme N6-(dihydrolipoyl)lysine <=> CoA + [Dihydrolipoyllysine-residue acetyltransferase] S-acetyldihydrolipoyllysine (R02569, EC 2.3.1.12). Catalysed by pyruvate dehydrogenase E2 component (dihydrolipoyllysine-residue acetyltransferase): ETAF_0605.
* Alternative to steps 1-3: Pyruvate => Acetyl-CoA. Pyruvate + CoA + NAD+ <=> Acetyl-CoA + CO2 + NADH + H+ (R00209, EC 1.2.1.104). Catalysed by pyruvate dehydrogenase E1 component: ETAF_0604; dihydrolipoyl dehydrogenase: ETAF_0606, ETAF_3140; pyruvate dehydrogenase E2 component (dihydrolipoyllysine-residue acetyltransferase): ETAF_0605. Alternatively: 2 Reduced ferredoxin + Acetyl-CoA + CO2 + 2 H+ <=> 2 Oxidized ferredoxin + Pyruvate + CoA (R01196, EC 1.2.7.1). Catalysed by pyruvate-ferredoxin/flavodoxin oxidoreductase: ETAF_2248, ETAF_1607. Alternatively: Pyruvate + CoA + Oxidized flavodoxin <=> Acetyl-CoA + CO2 + Reduced flavodoxin (R10866, EC 1.2.8.1). Catalysed by pyruvate-ferredoxin/flavodoxin oxidoreductase: ETAF_2248, ETAF_1607.
4) Enzyme N6-(dihydrolipoyl)lysine <=> Enzyme N6-(lipoyl)lysine. Enzyme N6-(dihydrolipoyl)lysine + NAD+ <=> Enzyme N6-(lipoyl)lysine + NADH + H+ (R07618, EC 1.8.1.4). Catalysed by dihydrolipoyl dehydrogenase: ETAF_0606, ETAF_3140.

Reaction sequence 2
1) Acetyl-CoA <=> Acetyl phosphate. Acetyl-CoA + Orthophosphate <=> CoA + Acetyl phosphate (R00230, EC 2.3.1.8). Catalysed by phosphate acetyltransferase: ETAF_2169.
2) Acetyl phosphate <=> Acetate. ATP + Acetate <=> ADP + Acetyl phosphate (R00315, EC 2.7.2.1). Catalysed by acetate kinase: ETAF_2168.

Reaction sequence 3
1) Phosphoenolpyruvate + CO2 => Oxaloacetate. Orthophosphate + Oxaloacetate <=> H2O + Phosphoenolpyruvate + CO2 (R00345, EC 4.1.1.31). Catalysed by phosphoenolpyruvate carboxylase: ETAF_3146.
2) Oxaloacetate <=> (S)-Malate. (S)-Malate + NAD+ <=> Oxaloacetate + NADH + H+ (R00342, EC 1.1.1.37). Catalysed by malate dehydrogenase: ETAF_0341.

Further reactions
* (S)-Malate <=> Pyruvate + CO2. (S)-Malate + NADP+ <=> Pyruvate + CO2 + NADPH + H+ (R00216, EC 1.1.1.40). Catalysed by malate dehydrogenase (oxaloacetate-decarboxylating)(NADP+): ETAF_1048.
* Pyruvate <=> Phosphoenolpyruvate. ATP + Pyruvate + H2O <=> AMP + Phosphoenolpyruvate + Orthophosphate (R00199, EC 2.7.9.2). Catalysed by pyruvate, water dikinase: ETAF_1617.
* Phosphoenolpyruvate => Pyruvate. ATP + Pyruvate <=> ADP + Phosphoenolpyruvate (R00200, EC 2.7.1.40). Catalysed by pyruvate kinase: ETAF_1669, ETAF_1342.
* Acetyl phosphate => Acetate. Acetyl phosphate + H2O <=> Acetate + Orthophosphate (R00317, EC 3.6.1.7). Catalysed by acylphosphatase: ETAF_1194.
* Acetyl-CoA + Formate <=> Pyruvate. Acetyl-CoA + Formate <=> CoA + Pyruvate (R00212, EC 2.3.1.54). Catalysed by formate C-acetyltransferase: ETAF_1974, ETAF_0837.
* Acetate <=> Acetyl adenylate. ATP + Acetate <=> Diphosphate + Acetyl adenylate (R00316, EC 6.2.1.1). Catalysed by acetyl-CoA synthetase: ETAF_0161.
* Acetyl adenylate <=> Acetyl-CoA. Acetyl adenylate + CoA <=> AMP + Acetyl-CoA (R00236, EC 6.2.1.1). Catalysed by acetyl-CoA synthetase: ETAF_0161.
* Acetyl-CoA => Acetoacetyl-CoA. 2 Acetyl-CoA <=> CoA + Acetoacetyl-CoA (R00238, EC 2.3.1.9). Catalysed by acetyl-CoA C-acetyltransferase: ETAF_1823, ETAF_1918.
* (S)-Malate <=> Pyruvate. (S)-Malate + NAD+ <=> Pyruvate + CO2 + NADH + H+ (R00214, EC 1.1.1.38). Catalysed by malate dehydrogenase (oxaloacetate-decarboxylating): ETAF_1083.
* Acetyl-CoA => Malonyl-CoA. ATP + Acetyl-CoA + HCO3- <=> ADP + Orthophosphate + Malonyl-CoA (R00742, EC 6.4.1.2). Catalysed by acetyl-CoA carboxylase, biotin carboxylase subunit: ETAF_2840; acetyl-CoA carboxylase carboxyl transferase subunit alpha: ETAF_0695; acetyl-CoA carboxylase carboxyl transferase subunit beta: ETAF_2183; acetyl-CoA carboxylase biotin carboxyl carrier protein: ETAF_2839.
* Acetyl-CoA => alpha-Isopropylmalate. alpha-Isopropylmalate + CoA <=> Acetyl-CoA + 3-Methyl-2-oxobutanoic acid + H2O (R01213, EC 2.3.3.13). Catalysed by 2-isopropylmalate synthase: ETAF_0567.
* Pyruvate <=> (R)-Lactate. (R)-Lactate + Quinone <=> Pyruvate + Hydroquinone (R11591, EC 1.1.5.12). Catalysed by D-lactate dehydrogenase (quinone): ETAF_0976.
* (R)-Lactate <=> Pyruvate. (R)-Lactate + NAD+ <=> Pyruvate + NADH + H+ (R00704, EC 1.1.1.28). Catalysed by D-lactate dehydrogenase (quinone): ETAF_0976; D-lactate dehydrogenase: ETAF_1601.
* Oxaloacetate <=> Phosphoenolpyruvate. ATP + Oxaloacetate <=> ADP + Phosphoenolpyruvate + CO2 (R00341, EC 4.1.1.49). Catalysed by phosphoenolpyruvate carboxykinase (ATP): ETAF_2967.
* Phosphoenolpyruvate => Pyruvate. Nucleoside triphosphate + Pyruvate <=> NDP + Phosphoenolpyruvate (R02320, EC 2.7.1.40). Catalysed by pyruvate kinase: ETAF_1669, ETAF_1342.
* (S)-Malate <=> Fumarate. (S)-Malate <=> Fumarate + H2O (R01082, EC 4.2.1.2). Catalysed by fumarate hydratase, class I: ETAF_1912; fumarate hydratase, class II: ETAF_1545.
* Fumarate => Succinate. Quinone + Succinate <=> Hydroquinone + Fumarate (R02164, EC 1.3.5.1). Catalysed by succinate dehydrogenase flavoprotein subunit: ETAF_0292; succinate dehydrogenase iron-sulfur subunit: ETAF_0291; succinate dehydrogenase subunit C: ETAF_0290; succinate dehydrogenase subunit D: ETAF_0289.
* Acetaldehyde <=> Acetyl-CoA. Acetaldehyde + CoA + NAD+ <=> Acetyl-CoA + NADH + H+ (R00228, EC 1.2.1.10). Catalysed by acetaldehyde dehydrogenase / alcohol dehydrogenase: ETAF_1398.
* Ethanol <=> Acetaldehyde. Ethanol + NAD+ <=> Acetaldehyde + NADH + H+ (R00754, EC 1.1.1.1). Catalysed by acetaldehyde dehydrogenase / alcohol dehydrogenase: ETAF_1398; alcohol dehydrogenase: ETAF_0713.
* (R)-S-Lactoylglutathione => (R)-Lactate. (R)-S-Lactoylglutathione + H2O <=> Glutathione + (R)-Lactate (R01736, EC 3.1.2.6). Catalysed by hydroxyacylglutathione hydrolase: ETAF_2564, ETAF_1947.
* (R)-Lactaldehyde <=> Methylglyoxal. (R)-Lactaldehyde + NAD+ <=> Methylglyoxal + NADH + H+ (R02527, EC 1.1.1.79). Catalysed by glyoxylate/hydroxypyruvate reductase: ETAF_1311.
* Methylglyoxal => (R)-Lactate. (R)-Lactate <=> Methylglyoxal + H2O (R09796, EC 4.2.1.130). Catalysed by D-lactate dehydratase / protein deglycase: hchA (ETAF_1847).
* (R)-S-Lactoylglutathione <=> Methylglyoxal. (R)-S-Lactoylglutathione <=> Glutathione + Methylglyoxal (R02530, EC 4.4.1.5). Catalysed by lactoylglutathione lyase: gloA (ETAF_1520).

Compounds on the reference map, across all species
Pyruvate; Acetyl-CoA; Acetate; Oxaloacetate; Succinate; Formate; Thiamin diphosphate; Phosphoenolpyruvate; Malonyl-CoA; Acetaldehyde; Fumarate; (S)-Malate; (S)-Lactate; Acetyl phosphate; (R)-Lactate; Acetoacetyl-CoA; (S)-Lactaldehyde; Ethanol; Methylglyoxal; (R)-Lactaldehyde; (R)-2-Hydroxybutane-1,2,4-tricarboxylate; (R)-2-Ethylmalate; alpha-Isopropylmalate; Acetylenedicarboxylate; (R)-S-Lactoylglutathione; 2-Hydroxyethylenedicarboxylate; 2-(alpha-Hydroxyethyl)thiamine diphosphate; Acetyl adenylate; 2-Propylmalate; Enzyme N6-(lipoyl)lysine; Enzyme N6-(dihydrolipoyl)lysine; [Dihydrolipoyllysine-residue acetyltransferase] S-acetyldihydrolipoyllysine

The pathway described above: Pyruvate metabolism - Edwardsiella tarda
KEGG pathway etd00620
Class: Metabolism > Carbohydrate metabolism

Modules complete in this genome
* Phosphate acetyltransferase-acetate kinase pathway, acetyl-CoA => acetate (M00579)
* CAM (Crassulacean acid metabolism), dark (M00168)
* Pyruvate oxidation, pyruvate => acetyl-CoA (M00307)

Related pathways
* Glycolysis / Gluconeogenesis; Citrate cycle (TCA cycle); Fatty acid biosynthesis; Alanine, aspartate and glutamate metabolism; Glycine, serine and threonine metabolism; Valine, leucine and isoleucine biosynthesis; Lysine biosynthesis; Glyoxylate and dicarboxylate metabolism; Propanoate metabolism; Butanoate metabolism; Nicotinate and nicotinamide metabolism
